# Glyoxylate and dicarboxylate metabolism - 'Nostoc azollae' 0708
KEGG pathway naz00630
Organism: 'Nostoc azollae' 0708 (Prokaryotes > Bacteria > Cyanobacteriota > Trichormus)
Projected from a reference pathway through KEGG orthologs, so not all of it need apply to this organism.
Only part of this genome's gene assignments is listed here.
Class: Metabolism > Carbohydrate metabolism

[Reactions]
* D-Ribulose 1,5-bisphosphate => 2-Phosphoglycolate + 3-Phospho-D-glycerate. D-Ribulose 1,5-bisphosphate + Oxygen <=> 3-Phospho-D-glycerate + 2-Phosphoglycolate (R03140, EC 4.1.1.39). Catalysed by ribulose-bisphosphate carboxylase large chain: Aazo_2153; ribulose-bisphosphate carboxylase small chain: Aazo_2151.
* 2-Phosphoglycolate => Glycolate. 2-Phosphoglycolate + H2O <=> Glycolate + Orthophosphate (R01334, EC 3.1.3.18). Catalysed by phosphoglycolate phosphatase: Aazo_2832, Aazo_4110.
* Glycolate + Oxygen <=> Glyoxylate + Hydrogen peroxide (R00475, EC 1.1.3.15). Catalysed by glycolate dehydrogenase FAD-linked subunit: Aazo_1664; glycolate dehydrogenase FAD-binding subunit: Aazo_0352; glycolate dehydrogenase iron-sulfur subunit: Aazo_0353.
* Glycine => L-Serine. 5,10-Methylenetetrahydrofolate + Glycine + H2O <=> Tetrahydrofolate + L-Serine (R00945, EC 2.1.2.1). Catalysed by glycine hydroxymethyltransferase: Aazo_4898.
* D-Glycerate => 3-Phospho-D-glycerate. ATP + D-Glycerate <=> ADP + 3-Phospho-D-glycerate (R01514, EC 2.7.1.31). Catalysed by D-glycerate 3-kinase: Aazo_5068.
* Glycine => Ammonia. Glycine + Tetrahydrofolate + NAD+ <=> 5,10-Methylenetetrahydrofolate + Ammonia + CO2 + NADH + H+ (R01221, EC 1.4.1.27). Catalysed by glycine cleavage system P protein (glycine dehydrogenase): Aazo_4865; dihydrolipoyl dehydrogenase: Aazo_0099; glycine cleavage system T protein (aminomethyltransferase): Aazo_4863; glycine cleavage system H protein: Aazo_4864.
* Acetyl-CoA + Oxaloacetate <=> Citrate. Citrate + CoA <=> Acetyl-CoA + H2O + Oxaloacetate (R00351, EC 2.3.3.5). Catalysed by 2-methylcitrate synthase: Aazo_0404.
* Citrate <=> cis-Aconitate. Citrate <=> cis-Aconitate + H2O (R01325, EC 4.2.1.3). Catalysed by aconitate hydratase 2 / 2-methylisocitrate dehydratase: Aazo_3996.
* cis-Aconitate <=> Isocitrate. Isocitrate <=> cis-Aconitate + H2O (R01900, EC 4.2.1.3). Catalysed by aconitate hydratase 2 / 2-methylisocitrate dehydratase: Aazo_3996.
* Glycolate => Glyoxylate. Glycolate + Acceptor <=> Glyoxylate + Reduced acceptor (R00476, EC 1.1.99.14). Catalysed by glycolate dehydrogenase FAD-linked subunit: Aazo_1664; glycolate dehydrogenase FAD-binding subunit: Aazo_0352; glycolate dehydrogenase iron-sulfur subunit: Aazo_0353.
* L-Glutamate => L-Glutamine. ATP + L-Glutamate + Ammonia <=> ADP + Orthophosphate + L-Glutamine (R00253, EC 6.3.1.2). Catalysed by glutamine synthetase: Aazo_3715.
* L-Glutamine + 2-Oxoglutarate => L-Glutamate. 2 L-Glutamate + 2 Oxidized ferredoxin <=> L-Glutamine + 2-Oxoglutarate + 2 Reduced ferredoxin + 2 H+ (R00021, EC 1.4.7.1). Catalysed by glutamate synthase (ferredoxin): Aazo_0653.
* Acetate => Acetyl-CoA. ATP + Acetate + CoA <=> AMP + Diphosphate + Acetyl-CoA (R00235, EC 6.2.1.1). Catalysed by acetyl-CoA synthetase: Aazo_5037.
* 4-Hydroxy-2-oxoglutarate <=> Pyruvate + Glyoxylate (R00470, EC 4.1.3.42). Catalysed by 2-dehydro-3-deoxyphosphogluconate aldolase / (4S)-4-hydroxy-2-oxoglutarate aldolase: Aazo_0527.
* N-Formylderivatives => Formate. 10-Formyltetrahydrofolate + H2O <=> Formate + Tetrahydrofolate (R00944, EC 3.5.1.10). Catalysed by formyltetrahydrofolate deformylase: Aazo_2425.

[Modules complete in this genome]
* Glycine cleavage system (M00621)
